Carbon fixation pathways in prokaryotes - Sinorhizobium chiapasense
KEGG pathway schp00720
Organism: Sinorhizobium chiapasense (Prokaryotes > Bacteria > Alphaproteobacteria > Sinorhizobium)
Derived from the reference map by orthology, which does not show that the pathway is active here.
Class: Metabolism > Energy metabolism

## Phosphate acetyltransferase-acetate kinase pathway, acetyl-CoA => acetate (module M00579, complete in this genome)
Step 1: Acetyl-CoA <=> Acetyl phosphate. Acetyl-CoA + Orthophosphate <=> CoA + Acetyl phosphate (R00230, EC 2.3.1.8). Catalysed by phosphate acetyltransferase: RB548_28905.
Step 2: Acetyl phosphate <=> Acetate. ATP + Acetate <=> ADP + Acetyl phosphate (R00315, EC 2.7.2.1). Catalysed by acetate kinase: RB548_28900.

## Reductive citrate cycle (Arnon-Buchanan cycle) (module M00173, partly present)
Step 1: Acetyl-CoA => Pyruvate. Reaction R01196 or R10866. No gene is listed for this step.
Step 2: Pyruvate => Phosphoenolpyruvate. ATP + Pyruvate + Orthophosphate <=> AMP + Phosphoenolpyruvate + Diphosphate (R00206, EC 2.7.9.1). Catalysed by pyruvate, orthophosphate dikinase: ppdK (RB548_03390).
Step 3: Phosphoenolpyruvate => Oxaloacetate. Reaction R00345. No gene is listed for this step.
- Alternative to steps 2-3: Pyruvate => Oxaloacetate. ATP + Pyruvate + HCO3- <=> ADP + Orthophosphate + Oxaloacetate (R00344, EC 6.4.1.1). Catalysed by pyruvate carboxylase: pyc (RB548_18150), pyc (RB548_23315).
Step 4: Oxaloacetate => (S)-Malate. (S)-Malate + NAD+ <=> Oxaloacetate + NADH + H+ (R00342, EC 1.1.1.37). Catalysed by malate dehydrogenase: mdh (RB548_17370).
Step 5: (S)-Malate <=> Fumarate. (S)-Malate <=> Fumarate + H2O (R01082, EC 4.2.1.2). Catalysed by fumarate hydratase, class II: fumC (RB548_08500).
Step 6: Fumarate <=> Succinate. Quinone + Succinate <=> Hydroquinone + Fumarate (R02164, EC 1.3.5.1). Catalysed by succinate dehydrogenase flavoprotein subunit: sdhA (RB548_17395); succinate dehydrogenase iron-sulfur subunit: RB548_17390; succinate dehydrogenase cytochrome b subunit: sdhC (RB548_17405); succinate dehydrogenase membrane anchor subunit: sdhD (RB548_17400).
Step 7: Succinate => Succinyl-CoA. ATP + Succinate + CoA <=> ADP + Orthophosphate + Succinyl-CoA (R00405, EC 6.2.1.5). Catalysed by succinyl-CoA synthetase alpha subunit: sucD (RB548_17360); succinyl-CoA synthetase beta subunit: sucC (RB548_17365).
Step 8: Succinyl-CoA => 2-Oxoglutarate. Reaction R01197. No gene is listed for this step.
Step 9: 2-Oxoglutarate => Isocitrate. Isocitrate + NADP+ <=> 2-Oxoglutarate + CO2 + NADPH + H+ (R00267, EC 1.1.1.42). Catalysed by isocitrate dehydrogenase: RB548_08175.
Step 10: Isocitrate => cis-Aconitate. Isocitrate <=> cis-Aconitate + H2O (R01900, EC 4.2.1.3). Catalysed by aconitate hydratase A / 2-methylisocitrate dehydratase: acnA (RB548_17900).
Step 11: cis-Aconitate => Citrate. Citrate <=> cis-Aconitate + H2O (R01325, EC 4.2.1.3). Catalysed by aconitate hydratase A / 2-methylisocitrate dehydratase: acnA.
Step 12: Citrate => (3S)-Citryl-CoA. Reaction R01322. No gene is listed for this step.
Step 13: (3S)-Citryl-CoA => Oxaloacetate + Acetyl-CoA. Reaction R00354. No gene is listed for this step.

## Further reactions
- Acetyl-CoA => Malonyl-CoA. ATP + Acetyl-CoA + HCO3- <=> ADP + Orthophosphate + Malonyl-CoA (R00742, EC 6.4.1.2). Catalysed by acetyl-CoA carboxylase, biotin carboxylase subunit: accC (RB548_05780); acetyl-CoA carboxylase carboxyl transferase subunit alpha: RB548_15145; acetyl-CoA carboxylase carboxyl transferase subunit beta: accD (RB548_18610); acetyl-CoA carboxylase biotin carboxyl carrier protein: accB (RB548_05785).
- 3-Hydroxypropionyl-CoA => Propenoyl-CoA. 3-Hydroxypropionyl-CoA <=> Propenoyl-CoA + H2O (R03045, EC 4.2.1.116). Catalysed by 3-hydroxypropionyl-coenzyme A dehydratase: RB548_27980.
- (S)-Methylmalonyl-CoA => (R)-Methylmalonyl-CoA. (R)-Methylmalonyl-CoA <=> (S)-Methylmalonyl-CoA (R02765, EC 5.1.99.1). Catalysed by methylmalonyl-CoA/ethylmalonyl-CoA epimerase: mce (RB548_05565).
- (R)-Methylmalonyl-CoA <=> Succinyl-CoA (R00833, EC 5.4.99.2). Catalysed by methylmalonyl-CoA mutase: scpA (RB548_25870).
- Acetoacetyl-CoA => Acetyl-CoA. 2 Acetyl-CoA <=> CoA + Acetoacetyl-CoA (R00238, EC 2.3.1.9). Catalysed by acetyl-CoA C-acetyltransferase: RB548_00840, RB548_03115, RB548_16440, RB548_18075, RB548_23775.
- Formate + Tetrahydrofolate => 10-Formyltetrahydrofolate. Tetrahydrofolate + Formate + ATP <=> ADP + Orthophosphate + 10-Formyltetrahydrofolate (R00943, EC 6.3.4.3). Catalysed by formate--tetrahydrofolate ligase: RB548_13595.
- 10-Formyltetrahydrofolate => 5,10-Methenyltetrahydrofolate. 5,10-Methenyltetrahydrofolate + H2O <=> 10-Formyltetrahydrofolate + H+ (R01655, EC 3.5.4.9). Catalysed by methylenetetrahydrofolate dehydrogenase (NADP+) / methenyltetrahydrofolate cyclohydrolase: folD (RB548_01605).
- 5,10-Methenyltetrahydrofolate => 5,10-Methylenetetrahydrofolate. 5,10-Methylenetetrahydrofolate + NADP+ <=> 5,10-Methenyltetrahydrofolate + NADPH (R01220, EC 1.5.1.5). Catalysed by methylenetetrahydrofolate dehydrogenase (NADP+) / methenyltetrahydrofolate cyclohydrolase: folD.
- 5,10-Methylenetetrahydrofolate => 5-Methyltetrahydrofolate. 5-Methyltetrahydrofolate + NAD+ <=> 5,10-Methylenetetrahydrofolate + NADH + H+ (R07168, EC 1.5.1.54). Catalysed by methylenetetrahydrofolate reductase (NADH): RB548_09190, metF (RB548_12645).
- Acetate => Acetyl-CoA. ATP + Acetate + CoA <=> AMP + Diphosphate + Acetyl-CoA (R00235, EC 6.2.1.1). Catalysed by acetyl-CoA synthetase: RB548_14910, acs (RB548_18375).

## Modules complete in this genome
- Phosphate acetyltransferase-acetate kinase pathway, acetyl-CoA => acetate (M00579)
